A KEGG organism pathway
Organism: Couchioplanes caeruleus (Prokaryotes > Bacteria > Actinomycetota > Couchioplanes)
Genes are placed on KEGG's reference pathway by orthology. The organism may not use every step.

Genes:
  COUCH_01590: peptidylprolyl isomerase [K03767; EC 5.2.1.8]

This pathway is Cationic antimicrobial peptide (CAMP) resistance - Couchioplanes caeruleus.
KEGG pathway ccaz01503
Class: Human Diseases > Drug resistance: antimicrobial
